Organism: Marchantia polymorpha
Source: MapMan bin assignment (PLAZA 5.0)

Genes assigned to this bin (1):
- Mapoly0102s0017

MapMan bin: Protein translocation > peroxisome > importomer translocation system > cargo-receptor docking complex > component Pex14
Identifier: 23.4.1.2.2
Parent bin: Protein translocation > peroxisome > importomer translocation system > cargo-receptor docking complex
